A KEGG organism pathway
Organism: Cellulomonas iranensis (Prokaryotes > Bacteria > Actinomycetota > Cellulomonas)
Derived from the reference map by orthology, which does not show that the pathway is active here.

Reaction sequence 1 (genes listed for only part of it):
Step 1: Pyruvate => (R)-2-Methylmalate. Reaction R07399. No gene is listed for this step.
Step 2: (R)-2-Methylmalate <=> 2-Methylmaleate. (R)-2-Methylmalate <=> 2-Methylmaleate + H2O (R03896, EC 4.2.1.35). Catalysed by 3-isopropylmalate/(R)-2-methylmalate dehydratase large subunit: leuC (LFM56_06510); 3-isopropylmalate/(R)-2-methylmalate dehydratase small subunit: leuD (LFM56_06515).
Step 3: 2-Methylmaleate <=> D-erythro-3-Methylmalate. 2-Methylmaleate + H2O <=> D-erythro-3-Methylmalate (R03898, EC 4.2.1.35). Catalysed by 3-isopropylmalate/(R)-2-methylmalate dehydratase large subunit: leuC; 3-isopropylmalate/(R)-2-methylmalate dehydratase small subunit: leuD.
Step 4: D-erythro-3-Methylmalate <=> 2-Oxobutanoate. 2-Oxobutanoate + CO2 + NADH + H+ <=> D-erythro-3-Methylmalate + NAD+ (R00994, EC 1.1.1.85). Catalysed by 3-isopropylmalate dehydrogenase: LFM56_12395.

Further reactions:
- Pyruvate => (S)-2-Acetolactate. (S)-2-Acetolactate + CO2 <=> 2 Pyruvate (R00226, EC 2.2.1.6). Catalysed by acetolactate synthase I/II/III large subunit: LFM56_12415; acetolactate synthase I/III small subunit: ilvN (LFM56_12410).
- Itaconate <=> Itaconyl-CoA. ATP + Itaconate + CoA <=> ADP + Orthophosphate + Itaconyl-CoA (R02404, EC 6.2.1.5). Catalysed by succinyl-CoA synthetase alpha subunit: sucD (LFM56_05340); succinyl-CoA synthetase beta subunit: sucC (LFM56_05335).

This pathway is C5-Branched dibasic acid metabolism - Cellulomonas iranensis.
KEGG pathway cira00660
Class: Metabolism > Carbohydrate metabolism
